Organism: Anseongella ginsenosidimutans. Proteins placed by automatic annotation (unreviewed entries).

Member: anhydro-N-acetylmuramic acid kinase (EC 2.7.1.170). Genes: anmK (EDD80_10240, A0A4R3KWK5)
  1,6-anhydro-N-acetyl-beta-muramate + ATP + H2O = N-acetyl-D-muramate 6-phosphate + ADP + H(+) [RHEA:24952]

Pathway: 1,6-anhydro-N-acetylmuramate degradation (amino-sugar metabolism) in Anseongella ginsenosidimutans.
